MapMan bin: RNA processing > organelle machinery > pre-mRNA splicing
Species: Tripterygium wilfordii
Database: MapMan bin assignment (PLAZA 5.0)
Identifier: 16.11.4
Parent bin: RNA processing > organelle machinery
Child terms with annotated genes: RNA processing > organelle machinery > pre-mRNA splicing > plastidial RNA splicing (22); RNA processing > organelle machinery > pre-mRNA splicing > mitochondrial RNA splicing (22)

RNA processing > organelle machinery > pre-mRNA splicing > plastidial RNA splicing (22):
- TWI09G0178
- TWI12G0839
- TWI12G1092
- TWI15G1221
- TWI18G0196
- TWI18G0845
- TWI31G0609
- TWI34G0744
- TWI34G1450
- TWI36G1227
- TWI39G0767
- TWI56G0071
- TWI56G0792
- TWI56G1405
- TWI59G0179
- TWI59G0181
- TWI63G0391
- TWI73G0586
- TWI74G1157
- TWI74G1195
- TWI79G0519
- TWI81G0056

RNA processing > organelle machinery > pre-mRNA splicing > mitochondrial RNA splicing (22):
TWI75G1451 TWI09G0108 TWI14G1062 TWI74G0358 TWI59G0940 TWI32G0479 TWI59G0750 TWI38G0102 TWI63G0728 TWI09G0319 TWI32G0391 TWI60G1391 TWI74G1516 TWI56G0370 TWI77G1028 TWI79G0180 TWI60G0179 TWI74G1032 TWI53G1971 TWI74G0330 TWI15G0484 TWI39G0354
